IMP biosynthesis via de novo pathway in Alteribacter keqinensis

Class: Purine metabolism. Proteins placed by automatic annotation (unreviewed entries).

Sub-pathway: IMP from 5-formamido-1-(5-phospho-D-ribosyl)imidazole-4-carboxamide
Step 1 of 1: IMP cyclohydrolase (EC 3.5.4.10); phosphoribosylaminoimidazolecarboxamide formyltransferase (EC 2.1.2.3). Genes: purH (EBO34_16060, A0A3M7TMW4)
  IMP + H2O = 5-formamido-1-(5-phospho-D-ribosyl)imidazole-4-carboxamide [RHEA:18445]
  (6R)-10-formyltetrahydrofolate + 5-amino-1-(5-phospho-beta-D-ribosyl)imidazole-4-carboxamide = 5-formamido-1-(5-phospho-D-ribosyl)imidazole-4-carboxamide + (6S)-5,6,7,8-tetrahydrofolate [RHEA:22192]

Sub-pathway: N(1)-(5-phospho-D-ribosyl)glycinamide from 5-phospho-alpha-D-ribose 1-diphosphate
Step 1 of 2: amidophosphoribosyltransferase (EC 2.4.2.14). Genes: purF (EBO34_16045, A0A3M7TMF6)
  5-phospho-beta-D-ribosylamine + L-glutamate + diphosphate = 5-phospho-alpha-D-ribose 1-diphosphate + L-glutamine + H2O [RHEA:14905]
Step 2 of 2: phosphoribosylamine--glycine ligase (EC 6.3.4.13). Genes: purD (EBO34_16065, A0A3M7TPX6)
  5-phospho-beta-D-ribosylamine + glycine + ATP = N(1)-(5-phospho-beta-D-ribosyl)glycinamide + ADP + phosphate + H(+) [RHEA:17453]

Sub-pathway: N(2)-formyl-N(1)-(5-phospho-D-ribosyl)glycinamide from N(1)-(5-phospho-D-ribosyl)glycinamide (10-formyl THF route)
Step 1 of 1: phosphoribosylglycinamide formyltransferase 1 (EC 2.1.2.2). Genes: purN (EBO34_16055, A0A3M7TNY7)
  N(1)-(5-phospho-beta-D-ribosyl)glycinamide + (6R)-10-formyltetrahydrofolate = N(2)-formyl-N(1)-(5-phospho-beta-D-ribosyl)glycinamide + (6S)-5,6,7,8-tetrahydrofolate + H(+) [RHEA:15053]

Sub-pathway: 5-amino-1-(5-phospho-D-ribosyl)imidazole from N(2)-formyl-N(1)-(5-phospho-D-ribosyl)glycinamide
Step 1 of 2: phosphoribosylformylglycinamidine synthase (EC 6.3.5.3). Genes: purL (EBO34_16040, A0A3M7TNA3), purS (EBO34_16030, A0A3M7TNS4)
  N(2)-formyl-N(1)-(5-phospho-beta-D-ribosyl)glycinamide + L-glutamine + ATP + H2O = 2-formamido-N(1)-(5-O-phospho-beta-D-ribosyl)acetamidine + L-glutamate + ADP + phosphate + H(+) [RHEA:17129]
Step 1 of 2: phosphoribosylformylglycinamidine synthase (EC 6.3.5.3); glutaminase (EC 3.5.1.2). Genes: purQ (EBO34_16035, A0A3M7TM71)
  N(2)-formyl-N(1)-(5-phospho-beta-D-ribosyl)glycinamide + L-glutamine + ATP + H2O = 2-formamido-N(1)-(5-O-phospho-beta-D-ribosyl)acetamidine + L-glutamate + ADP + phosphate + H(+) [RHEA:17129]
  L-glutamine + H2O = L-glutamate + NH4(+) [RHEA:15889]
Step 2 of 2: phosphoribosylformylglycinamidine cyclo-ligase (EC 6.3.3.1). Genes: purM (EBO34_16050, A0A3M7TNM8)
  2-formamido-N(1)-(5-O-phospho-beta-D-ribosyl)acetamidine + ATP = 5-amino-1-(5-phospho-beta-D-ribosyl)imidazole + ADP + phosphate + H(+) [RHEA:23032]

Sub-pathway: 5-amino-1-(5-phospho-D-ribosyl)imidazole-4-carboxylate from 5-amino-1-(5-phospho-D-ribosyl)imidazole (N5-CAIR route)
Step 1 of 2: 5-(carboxyamino)imidazole ribonucleotide synthase (EC 6.3.4.18). Genes: purK (EBO34_16015, A0A3M7TQU2)
  5-amino-1-(5-phospho-beta-D-ribosyl)imidazole + hydrogencarbonate + ATP = 5-carboxyamino-1-(5-phospho-D-ribosyl)imidazole + ADP + phosphate + 2 H(+) [RHEA:19317]
Step 2 of 2: 5-(carboxyamino)imidazole ribonucleotide mutase (EC 5.4.99.18). Genes: purE (EBO34_16010, A0A3M7TPW4)
  5-carboxyamino-1-(5-phospho-D-ribosyl)imidazole + H(+) = 5-amino-1-(5-phospho-D-ribosyl)imidazole-4-carboxylate [RHEA:13193]

Sub-pathway: 5-amino-1-(5-phospho-D-ribosyl)imidazole-4-carboxamide from 5-amino-1-(5-phospho-D-ribosyl)imidazole-4-carboxylate
Step 1 of 2: phosphoribosylaminoimidazolesuccinocarboxamide synthase (EC 6.3.2.6). Genes: purC (EBO34_16025, A0A3M7TMN4)
  5-amino-1-(5-phospho-D-ribosyl)imidazole-4-carboxylate + L-aspartate + ATP = (2S)-2-[5-amino-1-(5-phospho-beta-D-ribosyl)imidazole-4-carboxamido]succinate + ADP + phosphate + 2 H(+) [RHEA:22628]
Step 2 of 2: adenylosuccinate lyase (EC 4.3.2.2). Genes: purB (EBO34_16020, A0A3M7TM81)
  N(6)-(1,2-dicarboxyethyl)-AMP = fumarate + AMP [RHEA:16853]
  (2S)-2-[5-amino-1-(5-phospho-beta-D-ribosyl)imidazole-4-carboxamido]succinate = 5-amino-1-(5-phospho-beta-D-ribosyl)imidazole-4-carboxamide + fumarate [RHEA:23920]
